L-histidine biosynthesis in Modestobacter italicus

Class: Amino-acid biosynthesis. Proteins placed by automatic annotation (unreviewed entries).

Sub-pathway: L-histidine from 5-phospho-alpha-D-ribose 1-diphosphate
Step 1 of 9: ATP phosphoribosyltransferase (EC 2.4.2.17). Genes: hisG (MODMU_3295, I4EZ95)
  1-(5-phospho-beta-D-ribosyl)-ATP + diphosphate = 5-phospho-alpha-D-ribose 1-diphosphate + ATP [RHEA:18473]
Step 2 of 9: phosphoribosyl-ATP diphosphatase (EC 3.6.1.31). Genes: hisE (MODMU_3296, I4EZ96)
  1-(5-phospho-beta-D-ribosyl)-ATP + H2O = 1-(5-phospho-beta-D-ribosyl)-5'-AMP + diphosphate + H(+) [RHEA:22828]
Step 3 of 9: phosphoribosyl-AMP cyclohydrolase (EC 3.5.4.19); phosphoribosyl-ATP diphosphatase (EC 3.6.1.31). Genes: hisI (MODMU_3410, I4EZK9)
  1-(5-phospho-beta-D-ribosyl)-5'-AMP + H2O = 1-(5-phospho-beta-D-ribosyl)-5-[(5-phospho-beta-D-ribosylamino)methylideneamino]imidazole-4-carboxamide [RHEA:20049]
  1-(5-phospho-beta-D-ribosyl)-ATP + H2O = 1-(5-phospho-beta-D-ribosyl)-5'-AMP + diphosphate + H(+) [RHEA:22828]
Step 4 of 9: 1-(5-phosphoribosyl)-5-[(5-phosphoribosylamino)methylideneamino]imidazole-4-carboxamide isomerase (EC 5.3.1.16). Genes: priA (MODMU_3422, I4EZM1)
  1-(5-phospho-beta-D-ribosyl)-5-[(5-phospho-beta-D-ribosylamino)methylideneamino]imidazole-4-carboxamide = 5-[(5-phospho-1-deoxy-D-ribulos-1-ylimino)methylamino]-1-(5-phospho-beta-D-ribosyl)imidazole-4-carboxamide [RHEA:15469]
Step 5 of 9: imidazole glycerol-phosphate synthase (EC 4.3.2.10). Genes: hisF (MODMU_3420, I4EZL9)
  5-[(5-phospho-1-deoxy-D-ribulos-1-ylimino)methylamino]-1-(5-phospho-beta-D-ribosyl)imidazole-4-carboxamide + L-glutamine = D-erythro-1-(imidazol-4-yl)glycerol 3-phosphate + 5-amino-1-(5-phospho-beta-D-ribosyl)imidazole-4-carboxamide + L-glutamate + H(+) [RHEA:24793]
Step 5 of 9: imidazole glycerol-phosphate synthase (EC 4.3.2.10); glutaminase (EC 3.5.1.2). Genes: hisH (MODMU_3426, I4EZM5)
  5-[(5-phospho-1-deoxy-D-ribulos-1-ylimino)methylamino]-1-(5-phospho-beta-D-ribosyl)imidazole-4-carboxamide + L-glutamine = D-erythro-1-(imidazol-4-yl)glycerol 3-phosphate + 5-amino-1-(5-phospho-beta-D-ribosyl)imidazole-4-carboxamide + L-glutamate + H(+) [RHEA:24793]
  L-glutamine + H2O = L-glutamate + NH4(+) [RHEA:15889]
Step 6 of 9: imidazoleglycerol-phosphate dehydratase (EC 4.2.1.19). Genes: hisB (MODMU_3431, I4EZN0)
  D-erythro-1-(imidazol-4-yl)glycerol 3-phosphate = 3-(imidazol-4-yl)-2-oxopropyl phosphate + H2O [RHEA:11040]
Step 7 of 9: histidinol-phosphate transaminase (EC 2.6.1.9). Genes: hisC (MODMU_3432, I4EZN1)
  L-histidinol phosphate + 2-oxoglutarate = 3-(imidazol-4-yl)-2-oxopropyl phosphate + L-glutamate [RHEA:23744]
Step 8 of 9: histidinol-phosphatase (EC 3.1.3.15). Genes: MODMU_0180 (I4EQI9), MODMU_4598 (I4F2W8)
  L-histidinol phosphate + H2O = L-histidinol + phosphate [RHEA:14465]
Step 9 of 9: histidinol dehydrogenase (EC 1.1.1.23). Genes: hisD (MODMU_3433, I4EZN2)
  L-histidinol + 2 NAD(+) + H2O = L-histidine + 2 NADH + 3 H(+) [RHEA:20641]
